Organism: Frigoriglobus tundricola. Proteins placed by automatic annotation (unreviewed entries).

Sub-pathway: L-tryptophan from chorismate
Step 1 of 5: anthranilate synthase (EC 4.1.3.27). Genes: trpE (FTUN_2014, A0A6M5YMG2)
  chorismate + L-glutamine = anthranilate + pyruvate + L-glutamate + H(+) [RHEA:21732]
Step 2 of 5: anthranilate phosphoribosyltransferase (EC 2.4.2.18). Genes: trpD (FTUN_2620, A0A6M5YNH3)
  N-(5-phospho-beta-D-ribosyl)anthranilate + diphosphate = 5-phospho-alpha-D-ribose 1-diphosphate + anthranilate [RHEA:11768]
Step 3 of 5: phosphoribosylanthranilate isomerase (EC 5.3.1.24). Genes: trpF (FTUN_8583, A0A6M5Z5G9)
  N-(5-phospho-beta-D-ribosyl)anthranilate = 1-(2-carboxyphenylamino)-1-deoxy-D-ribulose 5-phosphate [RHEA:21540]
Step 4 of 5: indole-3-glycerol-phosphate synthase (EC 4.1.1.48). Genes: trpC (FTUN_1434, A0A6M5YKP6)
  1-(2-carboxyphenylamino)-1-deoxy-D-ribulose 5-phosphate + H(+) = (1S,2R)-1-C-(indol-3-yl)glycerol 3-phosphate + CO2 + H2O [RHEA:23476]
Step 5 of 5: tryptophan synthase (EC 4.2.1.20). Genes: trpA (FTUN_5565, A0A6M5YVC9), trpB (FTUN_5146, A0A6M5YW85)
  (1S,2R)-1-C-(indol-3-yl)glycerol 3-phosphate + L-serine = D-glyceraldehyde 3-phosphate + L-tryptophan + H2O [RHEA:10532]

Pathway: L-tryptophan biosynthesis (amino-acid biosynthesis) in Frigoriglobus tundricola.
